Peinf101Scf02544g00007 targets
Petunia inflata, PlantRegMap

Method: promoter scan with the factor's binding motif, no further support

Genes with the motif in their promoter (281):
Peinf101Ctg12958047g00001, Peinf101Ctg13446430g00002, Peinf101Ctg13452400g00001, Peinf101Ctg13641749g00002, Peinf101Ctg13690639t00001, Peinf101Ctg13768650g00003, Peinf101Ctg13777030g00003, Peinf101Scf00001g13002, Peinf101Scf00001g14003, Peinf101Scf00001g14018, Peinf101Scf00001t07002, Peinf101Scf00013g05002, Peinf101Scf00016g00013, Peinf101Scf00027g00003, Peinf101Scf00032g13019, Peinf101Scf00035g08004, Peinf101Scf00035g31003, Peinf101Scf00039g26016, Peinf101Scf00042g05003, Peinf101Scf00047t04001, Peinf101Scf00051g05028, Peinf101Scf00055g08022, Peinf101Scf00056g02016, Peinf101Scf00071g14016, Peinf101Scf00073g06016,
Peinf101Scf00078g05005, Peinf101Scf00091g29011, Peinf101Scf00107g02022, Peinf101Scf00107t05001, Peinf101Scf00116g10001, Peinf101Scf00121g10014, Peinf101Scf00121g11017, Peinf101Scf00122g05033, Peinf101Scf00123t08001, Peinf101Scf00128g00004, Peinf101Scf00131g10023, Peinf101Scf00132t05001, Peinf101Scf00144t00001, Peinf101Scf00145g05002, Peinf101Scf00145g13014, Peinf101Scf00146g03030, Peinf101Scf00146g05027, Peinf101Scf00146g12033, Peinf101Scf00146g15063, Peinf101Scf00151g15031, Peinf101Scf00152g06005, Peinf101Scf00159g02004, Peinf101Scf00159g11008, Peinf101Scf00167g07016, Peinf101Scf00168g12024,
Peinf101Scf00172g04023, Peinf101Scf00172g08024, Peinf101Scf00174g00001, Peinf101Scf00175g07015, Peinf101Scf00175g08007, Peinf101Scf00178g03010, Peinf101Scf00187g01008, Peinf101Scf00197g02009, Peinf101Scf00197g26005, Peinf101Scf00197t02001, Peinf101Scf00206g06009, Peinf101Scf00208g03002, Peinf101Scf00211g01010, Peinf101Scf00229g10012, Peinf101Scf00231g14001, Peinf101Scf00232g09024, Peinf101Scf00236g09003, Peinf101Scf00236g13029, Peinf101Scf00239g01015, Peinf101Scf00250t01001, Peinf101Scf00251g19016, Peinf101Scf00260g16024, Peinf101Scf00267g01017, Peinf101Scf00267g02023, Peinf101Scf00269g04015,
Peinf101Scf00270g05016, Peinf101Scf00277g12001, Peinf101Scf00278g02011, Peinf101Scf00286g03006, Peinf101Scf00293g04012, Peinf101Scf00339g03028, Peinf101Scf00339g04008, Peinf101Scf00357g11021, Peinf101Scf00361g09031, Peinf101Scf00371g04030, Peinf101Scf00372g03017, Peinf101Scf00373g26010, Peinf101Scf00381g02016, Peinf101Scf00384g04015, Peinf101Scf00400g05007, Peinf101Scf00400g06024, Peinf101Scf00421g04022, Peinf101Scf00421g19014, Peinf101Scf00423g15008, Peinf101Scf00435g13004, Peinf101Scf00437g04005, Peinf101Scf00445g22020, Peinf101Scf00461g02025, Peinf101Scf00463g03011, Peinf101Scf00467g01007,
Peinf101Scf00468g04003, Peinf101Scf00468g07001, Peinf101Scf00468t02002, Peinf101Scf00469g00003, Peinf101Scf00471g04006, Peinf101Scf00476g06038, Peinf101Scf00482g01022, Peinf101Scf00486g03032, Peinf101Scf00487g19010, Peinf101Scf00494g02009, Peinf101Scf00497t01001, Peinf101Scf00500g05002, Peinf101Scf00504g08009, Peinf101Scf00506g18034, Peinf101Scf00511g09010, Peinf101Scf00520g00001, Peinf101Scf00527g08008, Peinf101Scf00534g00017, Peinf101Scf00554g05003, Peinf101Scf00554t04001, Peinf101Scf00557g01005, Peinf101Scf00564t01001, Peinf101Scf00570g07009, Peinf101Scf00571g22011, Peinf101Scf00571g27003,
Peinf101Scf00576g05010, Peinf101Scf00577g04007, Peinf101Scf00590g13006, Peinf101Scf00594g22022, Peinf101Scf00613g02015, Peinf101Scf00633g06013, Peinf101Scf00641g01031, Peinf101Scf00647g06004, Peinf101Scf00650g11050, Peinf101Scf00650g27003, Peinf101Scf00664g02014, Peinf101Scf00664g06003, Peinf101Scf00665g03037, Peinf101Scf00665g06005, Peinf101Scf00665g08002, Peinf101Scf00665g21003, Peinf101Scf00679g10005, Peinf101Scf00680t04002, Peinf101Scf00688g09012, Peinf101Scf00782g17002, Peinf101Scf00784g04011, Peinf101Scf00789g08021, Peinf101Scf00791g04021, Peinf101Scf00791g07019, Peinf101Scf00791g11026,
Peinf101Scf00793g10007, Peinf101Scf00816g02014, Peinf101Scf00823g01020, Peinf101Scf00824g07009, Peinf101Scf00831t00001, Peinf101Scf00872g11013, Peinf101Scf00889g04018, Peinf101Scf00889g18023, Peinf101Scf00898g00006, Peinf101Scf00923g04006, Peinf101Scf00925g05004, Peinf101Scf00926g07009, Peinf101Scf00926t02001, Peinf101Scf00946g02008, Peinf101Scf00965g00009, Peinf101Scf00973g00015, Peinf101Scf00975g06001, Peinf101Scf00985g00017, Peinf101Scf00994g05022, Peinf101Scf01005g03022, Peinf101Scf01033g02004, Peinf101Scf01033t00001, Peinf101Scf01040g00001, Peinf101Scf01043g06025, Peinf101Scf01043g06027,
Peinf101Scf01044g06070, Peinf101Scf01048g01010, Peinf101Scf01057g03044, Peinf101Scf01063g04019, Peinf101Scf01099g00008, Peinf101Scf01099t02001, Peinf101Scf01099t03001, Peinf101Scf01102g01007, Peinf101Scf01109g07012, Peinf101Scf01123g08006, Peinf101Scf01175t05001, Peinf101Scf01180g07041, Peinf101Scf01180g09001, Peinf101Scf01190g01012, Peinf101Scf01192g04035, Peinf101Scf01192g05003, Peinf101Scf01192t05001, Peinf101Scf01222g01013, Peinf101Scf01234g09044, Peinf101Scf01241g01003, Peinf101Scf01262g00002, Peinf101Scf01278g09006, Peinf101Scf01292g07025, Peinf101Scf01302g02005, Peinf101Scf01306g01030,
Peinf101Scf01326g07005, Peinf101Scf01326g08001, Peinf101Scf01329g01014, Peinf101Scf01353t00001, Peinf101Scf01369g02011, Peinf101Scf01402g05001, Peinf101Scf01418g03017, Peinf101Scf01452g05007, Peinf101Scf01495g00040, Peinf101Scf01537g01026, Peinf101Scf01538g01021, Peinf101Scf01538t01002, Peinf101Scf01553g00011, Peinf101Scf01619g00016, Peinf101Scf01633g11060, Peinf101Scf01734g01032, Peinf101Scf01734g01036, Peinf101Scf01786g06022, Peinf101Scf01833t00001, Peinf101Scf01836t05001, Peinf101Scf01839g00009, Peinf101Scf01844g08023, Peinf101Scf01889g10003, Peinf101Scf01889g13047, Peinf101Scf01933g02016,
Peinf101Scf01941g01043, Peinf101Scf01945g03021, Peinf101Scf01964g00022, Peinf101Scf01969g00018, Peinf101Scf02008g01026, Peinf101Scf02008g03001, Peinf101Scf02046g00011, Peinf101Scf02062g00003, Peinf101Scf02089g01019, Peinf101Scf02091g01038, Peinf101Scf02122g01021, Peinf101Scf02141g00009, Peinf101Scf02215t01001, Peinf101Scf02279g02025, Peinf101Scf02279g03015, Peinf101Scf02318g00038, Peinf101Scf02318g03034, Peinf101Scf02318g07042, Peinf101Scf02339g05008, Peinf101Scf02379g00011, Peinf101Scf02382g03049, Peinf101Scf02382g08031, Peinf101Scf02382g09008, Peinf101Scf02516g00012, Peinf101Scf02571g00011,
Peinf101Scf02571g03018, Peinf101Scf02651g00001, Peinf101Scf02686g00014, Peinf101Scf02868t00001, Peinf101Scf02920g00033, Peinf101Scf03071g00023, Peinf101Scf03097g00033, Peinf101Scf03275t01001, Peinf101Scf03311g00022, Peinf101Scf03351g00006, Peinf101Scf03526g04006, Peinf101Scf03576g00008, Peinf101Scf03752g00022, Peinf101Scf03816g00028, Peinf101Scf04006g00010, Peinf101Scf04030g00019, Peinf101Scf04042g00019, Peinf101Scf04235g00002, Peinf101Scf04403g01005, Peinf101Scf04562g00021, Peinf101Scf04758g00012, Peinf101Scf04920g00003, Peinf101Scf06610g00030, Peinf101Scf06840g00009, Peinf101Scf09200g00012,
Peinf101Scf10361g00004, Peinf101Scf11821g00012, Peinf101Scf12610g00001, Peinf101Scf14344g00007, Peinf101Scf19009t00001, Peinf101Scf20664g00004
